DNA damage response > homologous recombination repair (HR) > repair factor (MDC1)
Cucumis sativus L., MapMan bin assignment (PLAZA 5.0)

Identifier: 14.3.5
Parent bin: DNA damage response > homologous recombination repair (HR)

Genes assigned to this bin (2):
- CsaV3_7G028290
- CsaV3_6G005660
